Organism: Helianthus annuus
Source: MapMan bin assignment (PLAZA 5.0)

Genes assigned to this bin (11):
HanXRQChr03g0067521 HanXRQChr10g0291111 HanXRQChr10g0303611 HanXRQChr13g0405851 HanXRQChr13g0420821 HanXRQChr15g0469131 HanXRQChr15g0469211 HanXRQChr15g0469441 HanXRQChr15g0478511 HanXRQChr17g0550961 HanXRQChr17g0551951

MapMan bin: Solute transport > carrier-mediated transport > IT superfamily > DASS family > dicarboxylate:malate antiporter (DIT)
Identifier: 24.2.7.1.2
Parent bin: Solute transport > carrier-mediated transport > IT superfamily > DASS family
